AGORA2 Eggerthella lenta 16A: Reactions with no subsystem
Organism: Eggerthella lenta 16A
14 reactions and 136 genes.

- ADP [cytosol] + 4 H+ [extracellular space] + phosphate [cytosol] -> ATP [cytosol] + H2O [cytosol] + 3 H+ [cytosol]. ATP synthase (four protons for one ATP) (EC 3.6.3.14), encoded by unknown gene and (Eggerthella_lenta_16A.CDS.3164_CDS or Eggerthella_lenta_16A.CDS.3164) and unknown genes and (Eggerthella_lenta_16A.CDS.3166 or Eggerthella_lenta_16A.CDS.3166_CDS) and (Eggerthella_lenta_16A.CDS.3165_CDS or Eggerthella_lenta_16A.CDS.3165) and (Eggerthella_lenta_16A.CDS.3168 or Eggerthella_lenta_16A.CDS.3168_CDS) and (Eggerthella_lenta_16A.CDS.3167_CDS or Eggerthella_lenta_16A.CDS.3167) and unknown gene. MetaNetX MNXR81785.
- 2 H+ [cytosol] + 0.5 O2 [cytosol] + Ubiquinol-8 [cytosol] -> H2O [cytosol] + 2 H+ [extracellular space] + Ubiquinone-8 [cytosol]. cytochrome oxidase bd (ubiquinol-8: 2 protons) (EC 1.10.3.14), encoded by ((Eggerthella_lenta_16A.CDS.461 or Eggerthella_lenta_16A.CDS.461_CDS) and (Eggerthella_lenta_16A.CDS.462_CDS or Eggerthella_lenta_16A.CDS.462)) or unknown genes and (Eggerthella_lenta_16A.CDS.560 or Eggerthella_lenta_16A.CDS.307 or Eggerthella_lenta_16A.CDS.2243_CDS or Eggerthella_lenta_16A.CDS.548 or Eggerthella_lenta_16A.CDS.2249 or Eggerthella_lenta_16A.CDS.548_CDS or Eggerthella_lenta_16A.CDS.2249_CDS or Eggerthella_lenta_16A.CDS.2243 or Eggerthella_lenta_16A.CDS.307_CDS or Eggerthella_lenta_16A.CDS.560_CDS) and unknown gene and (Eggerthella_lenta_16A.CDS.2244_CDS or Eggerthella_lenta_16A.CDS.306_CDS or Eggerthella_lenta_16A.CDS.566_CDS or Eggerthella_lenta_16A.CDS.306 or Eggerthella_lenta_16A.CDS.2244 or Eggerthella_lenta_16A.CDS.559_CDS or Eggerthella_lenta_16A.CDS.566 or Eggerthella_lenta_16A.CDS.559) and unknown gene). MetaNetX MNXR55178.
- 2 H+ [cytosol] + Menaquinol 8 [cytosol] + 0.5 O2 [cytosol] -> H2O [cytosol] + 2 H+ [extracellular space] + Menaquinone 8 [cytosol]. cytochrome oxidase bd (menaquinol-8: 2 protons) (EC 1.10.3.12), encoded by (Eggerthella_lenta_16A.CDS.461 or Eggerthella_lenta_16A.CDS.461_CDS) or (Eggerthella_lenta_16A.CDS.462 or Eggerthella_lenta_16A.CDS.462_CDS). MetaNetX MNXR68616.
- 0.0030965 10-Formyltetrahydrofolate + 0.0030965 2-Demethylmenaquinone 8 + 0.0030965 5-Methyltetrahydrofolate + 0.0030965 acyl carrier protein + 0.025011 Peptidoglycan polymer (n subunits) + 0.0030965 Adenosylcobalamin + 0.42793 L-alanine + 0.0030965 S-Adenosyl-L-methionine + 0.2467 L-arginine + 0.20083 L-asparagine + 0.20083 L-aspartate + 40.1102 ATP + 0.0030965 calcium(2+) + 0.0030965 Chloride + 0.010648 cardiolipin (tetraoctadecanoyl, n-C18:0) + 0.010648 cardiolipin (14-methyl-hexadecanoyl, anteiso-C17) + 0.010648 cardiolipin (15-methyl-hexadecanoyl, iso-C17) + 0.0030965 CoA + 0.0030965 Co2+ + 0.084104 CTP + 0.0030965 Cu2+ + 0.076147 L-cysteine + 0.011449 dATP + 0.020588 dCTP + 0.020588 dGTP + DNA replication + 0.011449 dTTP + 0.0030965 FAD + 0.0030965 Fe2+ + 0.0030965 Fe3+ + 0.21909 L-glutamine + 0.21909 L-glutamate + 0.50987 Glycine + 0.001806 glycerol teichoic acid (n=45), linked, unsubstituted + 0.001806 glycerol teichoic acid (n=45), linked, D-ala substituted + 0.001806 glycerol teichoic acid (n=45), linked, glucose substituted + 0.0030965 Reduced glutathione + 0.13541 GTP + 35.5403 H2O + 0.079264 L-histidine + 0.2418 L-isoleucine + 0.0030965 potassium + 0.37539 L-leucine + 0.28544 L-lysine + 0.1278 L-methionine + 0.0030965 magnesium + 0.0030965 Mn2+ + 0.0030965 Menaquinone 8 + 0.0030965 NAD+ + 0.0030965 NADP+ + 0.010648 phosphatidylethanolamine (dioctadecanoyl, n-C18:0) + 0.010648 Phosphatidylethanolamine (14-methyl-hexadecanoyl, anteiso-C17) + 0.010648 Phosphatidylethanolamine (15-methyl-hexadecanoyl, iso-C17) + 0.010648 Phosphatidylglycerol (dioctadecanoyl, n-C18:0) + 0.010648 Phosphatidylglycerol (14-methyl-hexadecanoyl, anteiso-C17) + 0.010648 Phosphatidylglycerol (15-methyl-hexadecanoyl, iso-C17) + 0.15452 L-phenylalanine + 0.0030965 Protoheme + 0.18435 L-proline + Protein biosynthesis + 0.0030965 Putrescine + 0.0030965 Pyridoxal 5-phosphate + 0.0030965 Ubiquinone-8 + 0.0030965 Riboflavin + RNA transcription + 0.17946 L-serine + 0.0030965 Siroheme + 0.0030965 sulfate + 0.0030965 Spermidine + 0.001885 minor teichoic acid (acetylgalactosamine glucose phosphate, n=30) + 0.001806 teichuronic acid (GlcA + GalNac, 45 repeating unit) + 0.0030965 5,6,7,8-Tetrahydrofolate + 0.0030965 Thiamine diphosphate + 0.21107 L-threonine + 0.047202 L-tryptophan + 0.12068 L-tyrosine + 0.025011 Undecaprenyl diphosphate + 0.001806 UDP-D-glucuronate + 0.090832 UTP + 0.35223 L-valine + 0.0030965 Zinc -> 0.025011 Peptidoglycan polymer (n-1 subunits) + 40 ADP + 0.0030965 apoprotein + Produced biomass + 0.0030965 Cobinamide + 0.0030965 5,6-Dimethylbenzimidazole + 40 H+ + 39.9969 phosphate + 0.48459 Diphosphate in the cytosol. bio1, no gene assigned.
- Dimethyl sulfoxide + Menaquinol 8 -> Dimethyl sulfide + H2O + Menaquinone 8 in the cytosol. Dimethyl sulfoxide reductase (Menaquinol 8) (EC 1.8.5.3), encoded by (Eggerthella_lenta_16A.CDS.3484 or Eggerthella_lenta_16A.CDS.655 or Eggerthella_lenta_16A.CDS.2324_CDS or Eggerthella_lenta_16A.CDS.2947_CDS or Eggerthella_lenta_16A.CDS.3231_CDS or Eggerthella_lenta_16A.CDS.3488 or Eggerthella_lenta_16A.CDS.2695_CDS or Eggerthella_lenta_16A.CDS.2682 or Eggerthella_lenta_16A.CDS.681 or Eggerthella_lenta_16A.CDS.2695 or Eggerthella_lenta_16A.CDS.2684_CDS or Eggerthella_lenta_16A.CDS.2684 or Eggerthella_lenta_16A.CDS.3224_CDS or Eggerthella_lenta_16A.CDS.1012_CDS or Eggerthella_lenta_16A.CDS.2033_CDS or Eggerthella_lenta_16A.CDS.3475_CDS or Eggerthella_lenta_16A.CDS.1037_CDS or Eggerthella_lenta_16A.CDS.378_CDS or Eggerthella_lenta_16A.CDS.3475 or Eggerthella_lenta_16A.CDS.3471_CDS or Eggerthella_lenta_16A.CDS.3484_CDS or Eggerthella_lenta_16A.CDS.1037 or Eggerthella_lenta_16A.CDS.655_CDS or Eggerthella_lenta_16A.CDS.3471 or Eggerthella_lenta_16A.CDS.2682_CDS or Eggerthella_lenta_16A.CDS.3488_CDS or Eggerthella_lenta_16A.CDS.3224 or Eggerthella_lenta_16A.CDS.2033 or Eggerthella_lenta_16A.CDS.3231 or Eggerthella_lenta_16A.CDS.2324 or Eggerthella_lenta_16A.CDS.34 or Eggerthella_lenta_16A.CDS.3235 or Eggerthella_lenta_16A.CDS.3235_CDS or Eggerthella_lenta_16A.CDS.1012 or Eggerthella_lenta_16A.CDS.34_CDS or Eggerthella_lenta_16A.CDS.378 or Eggerthella_lenta_16A.CDS.681_CDS or Eggerthella_lenta_16A.CDS.2947) and (Eggerthella_lenta_16A.CDS.2936 or Eggerthella_lenta_16A.CDS.376_CDS or Eggerthella_lenta_16A.CDS.677 or Eggerthella_lenta_16A.CDS.2936_CDS or Eggerthella_lenta_16A.CDS.31 or Eggerthella_lenta_16A.CDS.31_CDS or Eggerthella_lenta_16A.CDS.1034 or Eggerthella_lenta_16A.CDS.2173_CDS or Eggerthella_lenta_16A.CDS.1034_CDS or Eggerthella_lenta_16A.CDS.376 or Eggerthella_lenta_16A.CDS.2173 or Eggerthella_lenta_16A.CDS.1900_CDS or Eggerthella_lenta_16A.CDS.1900 or Eggerthella_lenta_16A.CDS.2688 or Eggerthella_lenta_16A.CDS.677_CDS or Eggerthella_lenta_16A.CDS.2688_CDS) and (Eggerthella_lenta_16A.CDS.2135_CDS or Eggerthella_lenta_16A.CDS.1035 or Eggerthella_lenta_16A.CDS.2935 or Eggerthella_lenta_16A.CDS.2687_CDS or Eggerthella_lenta_16A.CDS.377_CDS or Eggerthella_lenta_16A.CDS.32 or Eggerthella_lenta_16A.CDS.1036 or Eggerthella_lenta_16A.CDS.1510_CDS or Eggerthella_lenta_16A.CDS.1510 or Eggerthella_lenta_16A.CDS.1035_CDS or Eggerthella_lenta_16A.CDS.1901 or Eggerthella_lenta_16A.CDS.1901_CDS or Eggerthella_lenta_16A.CDS.2686 or Eggerthella_lenta_16A.CDS.377 or Eggerthella_lenta_16A.CDS.2935_CDS or Eggerthella_lenta_16A.CDS.679 or Eggerthella_lenta_16A.CDS.2135 or Eggerthella_lenta_16A.CDS.679_CDS or Eggerthella_lenta_16A.CDS.32_CDS or Eggerthella_lenta_16A.CDS.1036_CDS or Eggerthella_lenta_16A.CDS.678 or Eggerthella_lenta_16A.CDS.2172 or Eggerthella_lenta_16A.CDS.2172_CDS or Eggerthella_lenta_16A.CDS.2686_CDS or Eggerthella_lenta_16A.CDS.2687 or Eggerthella_lenta_16A.CDS.678_CDS). MetaNetX MNXR26703.
- 2-Demethylmenaquinol 8 + Dimethyl sulfoxide -> 2-Demethylmenaquinone 8 + Dimethyl sulfide + H2O in the cytosol. Dimethyl sulfoxide reductase (Demethylmenaquinol 8) (EC 1.8.5.3), encoded by (Eggerthella_lenta_16A.CDS.2033 or Eggerthella_lenta_16A.CDS.3224 or Eggerthella_lenta_16A.CDS.3488_CDS or Eggerthella_lenta_16A.CDS.2324 or Eggerthella_lenta_16A.CDS.34 or Eggerthella_lenta_16A.CDS.3231 or Eggerthella_lenta_16A.CDS.3235_CDS or Eggerthella_lenta_16A.CDS.3235 or Eggerthella_lenta_16A.CDS.1012 or Eggerthella_lenta_16A.CDS.378 or Eggerthella_lenta_16A.CDS.34_CDS or Eggerthella_lenta_16A.CDS.2947 or Eggerthella_lenta_16A.CDS.681_CDS or Eggerthella_lenta_16A.CDS.2324_CDS or Eggerthella_lenta_16A.CDS.655 or Eggerthella_lenta_16A.CDS.3484 or Eggerthella_lenta_16A.CDS.3488 or Eggerthella_lenta_16A.CDS.3231_CDS or Eggerthella_lenta_16A.CDS.2947_CDS or Eggerthella_lenta_16A.CDS.681 or Eggerthella_lenta_16A.CDS.2695_CDS or Eggerthella_lenta_16A.CDS.2682 or Eggerthella_lenta_16A.CDS.3224_CDS or Eggerthella_lenta_16A.CDS.1012_CDS or Eggerthella_lenta_16A.CDS.2684 or Eggerthella_lenta_16A.CDS.2695 or Eggerthella_lenta_16A.CDS.2684_CDS or Eggerthella_lenta_16A.CDS.1037_CDS or Eggerthella_lenta_16A.CDS.3475_CDS or Eggerthella_lenta_16A.CDS.2033_CDS or Eggerthella_lenta_16A.CDS.3475 or Eggerthella_lenta_16A.CDS.378_CDS or Eggerthella_lenta_16A.CDS.655_CDS or Eggerthella_lenta_16A.CDS.1037 or Eggerthella_lenta_16A.CDS.3484_CDS or Eggerthella_lenta_16A.CDS.3471_CDS or Eggerthella_lenta_16A.CDS.2682_CDS or Eggerthella_lenta_16A.CDS.3471) and (Eggerthella_lenta_16A.CDS.2687_CDS or Eggerthella_lenta_16A.CDS.2935 or Eggerthella_lenta_16A.CDS.377_CDS or Eggerthella_lenta_16A.CDS.32 or Eggerthella_lenta_16A.CDS.2135_CDS or Eggerthella_lenta_16A.CDS.1035 or Eggerthella_lenta_16A.CDS.1510 or Eggerthella_lenta_16A.CDS.1510_CDS or Eggerthella_lenta_16A.CDS.1036 or Eggerthella_lenta_16A.CDS.1901 or Eggerthella_lenta_16A.CDS.1035_CDS or Eggerthella_lenta_16A.CDS.679 or Eggerthella_lenta_16A.CDS.2135 or Eggerthella_lenta_16A.CDS.1901_CDS or Eggerthella_lenta_16A.CDS.2686 or Eggerthella_lenta_16A.CDS.377 or Eggerthella_lenta_16A.CDS.2935_CDS or Eggerthella_lenta_16A.CDS.679_CDS or Eggerthella_lenta_16A.CDS.32_CDS or Eggerthella_lenta_16A.CDS.2172 or Eggerthella_lenta_16A.CDS.2172_CDS or Eggerthella_lenta_16A.CDS.678 or Eggerthella_lenta_16A.CDS.1036_CDS or Eggerthella_lenta_16A.CDS.2686_CDS or Eggerthella_lenta_16A.CDS.2687 or Eggerthella_lenta_16A.CDS.678_CDS) and (Eggerthella_lenta_16A.CDS.2173_CDS or Eggerthella_lenta_16A.CDS.1034 or Eggerthella_lenta_16A.CDS.31_CDS or Eggerthella_lenta_16A.CDS.31 or Eggerthella_lenta_16A.CDS.2936_CDS or Eggerthella_lenta_16A.CDS.677 or Eggerthella_lenta_16A.CDS.2936 or Eggerthella_lenta_16A.CDS.376_CDS or Eggerthella_lenta_16A.CDS.2688 or Eggerthella_lenta_16A.CDS.2688_CDS or Eggerthella_lenta_16A.CDS.677_CDS or Eggerthella_lenta_16A.CDS.1900 or Eggerthella_lenta_16A.CDS.1900_CDS or Eggerthella_lenta_16A.CDS.1034_CDS or Eggerthella_lenta_16A.CDS.2173 or Eggerthella_lenta_16A.CDS.376). MetaNetX MNXR26772.
- Formate [cytosol] + 3 H+ [cytosol] + Ubiquinone-8 [cytosol] -> CO2 [cytosol] + 2 H+ [extracellular space] + Ubiquinol-8 [cytosol]. formate dehydrogenase (quinone-8: 2 protons) (EC 1.1.5.6), encoded by (Eggerthella_lenta_16A.CDS.1508 or Eggerthella_lenta_16A.CDS.1509_CDS or Eggerthella_lenta_16A.CDS.1508_CDS or Eggerthella_lenta_16A.CDS.1509) and (Eggerthella_lenta_16A.CDS.1270 or Eggerthella_lenta_16A.CDS.1270_CDS) and unknown genes and (Eggerthella_lenta_16A.CDS.2882_CDS or Eggerthella_lenta_16A.CDS.2882). MetaNetX MNXR68954.
- H+ + NADH + Riboflavin -> NAD+ + Reduced riboflavin in the cytosol. flavin reductase (NAD) (EC 1.5.1.36, 1.5.1.41), encoded by Eggerthella_lenta_16A.CDS.2671 or Eggerthella_lenta_16A.CDS.2671_CDS. MetaNetX MNXR82867.
- Hydrogen [cytosol] + 2 H+ [cytosol] + Ubiquinone-8 [cytosol] -> 2 H+ [extracellular space] + Ubiquinol-8 [cytosol]. hydrogenase (ubiquinone-8: 2 protons) (EC 1.12.99.6), encoded by unknown gene and (Eggerthella_lenta_16A.CDS.461_CDS or Eggerthella_lenta_16A.CDS.461) and unknown genes. MetaNetX MNXR69266.
- 2 H+ [cytosol] + Nitrate [cytosol] + Ubiquinol-8 [cytosol] -> H2O [cytosol] + 2 H+ [extracellular space] + Nitrite [cytosol] + Ubiquinone-8 [cytosol]. Nitrate reductase (Ubiquinol-8) (EC 1.7.99.4), encoded by (Eggerthella_lenta_16A.CDS.1449_CDS or Eggerthella_lenta_16A.CDS.1449) or (unknown gene and (Eggerthella_lenta_16A.CDS.1450_CDS or Eggerthella_lenta_16A.CDS.1450) and unknown gene and (Eggerthella_lenta_16A.CDS.1446 or Eggerthella_lenta_16A.CDS.2327_CDS or Eggerthella_lenta_16A.CDS.2945_CDS or Eggerthella_lenta_16A.CDS.1446_CDS or Eggerthella_lenta_16A.CDS.1009 or Eggerthella_lenta_16A.CDS.2327 or Eggerthella_lenta_16A.CDS.2945 or Eggerthella_lenta_16A.CDS.1009_CDS)). MetaNetX MNXR55771.
- 6 Ferricytochrome c + 2 H2O + Ammonium <-> 6 Ferrocytochrome C + 8 H+ + Nitrite in the cytosol. Cytochrome c nitrite reductase (EC 1.7.2.2), encoded by Eggerthella_lenta_16A.CDS.1723_CDS or Eggerthella_lenta_16A.CDS.1723. MetaNetX MNXR93873.
- 2 H+ [cytosol] + Menaquinol 8 [cytosol] + Nitrate [cytosol] -> H2O [cytosol] + 2 H+ [extracellular space] + Menaquinone 8 [cytosol] + Nitrite [cytosol]. Nitrate reductase (Menaquinol-8) (EC 1.7.99.4), encoded by Eggerthella_lenta_16A.CDS.1449 or Eggerthella_lenta_16A.CDS.1449_CDS. MetaNetX MNXR69545.
- H+ + Menaquinol 8 + Trimethylamine N-oxide -> H2O + Menaquinone 8 + trimethylamine in the cytosol. Trimethylamine N-oxide reductase (menaquinol 8) (EC 1.6.6.9), encoded by (Eggerthella_lenta_16A.CDS.681_CDS or Eggerthella_lenta_16A.CDS.2947 or Eggerthella_lenta_16A.CDS.1012 or Eggerthella_lenta_16A.CDS.34_CDS or Eggerthella_lenta_16A.CDS.378 or Eggerthella_lenta_16A.CDS.3231 or Eggerthella_lenta_16A.CDS.2324 or Eggerthella_lenta_16A.CDS.34 or Eggerthella_lenta_16A.CDS.3235 or Eggerthella_lenta_16A.CDS.3235_CDS or Eggerthella_lenta_16A.CDS.3488_CDS or Eggerthella_lenta_16A.CDS.3224 or Eggerthella_lenta_16A.CDS.2033 or Eggerthella_lenta_16A.CDS.3484_CDS or Eggerthella_lenta_16A.CDS.3471_CDS or Eggerthella_lenta_16A.CDS.1037 or Eggerthella_lenta_16A.CDS.655_CDS or Eggerthella_lenta_16A.CDS.3471 or Eggerthella_lenta_16A.CDS.2682_CDS or Eggerthella_lenta_16A.CDS.2033_CDS or Eggerthella_lenta_16A.CDS.1037_CDS or Eggerthella_lenta_16A.CDS.3475_CDS or Eggerthella_lenta_16A.CDS.378_CDS or Eggerthella_lenta_16A.CDS.3475 or Eggerthella_lenta_16A.CDS.2682 or Eggerthella_lenta_16A.CDS.2695_CDS or Eggerthella_lenta_16A.CDS.681 or Eggerthella_lenta_16A.CDS.2684_CDS or Eggerthella_lenta_16A.CDS.2695 or Eggerthella_lenta_16A.CDS.2684 or Eggerthella_lenta_16A.CDS.1012_CDS or Eggerthella_lenta_16A.CDS.3224_CDS or Eggerthella_lenta_16A.CDS.3484 or Eggerthella_lenta_16A.CDS.655 or Eggerthella_lenta_16A.CDS.2324_CDS or Eggerthella_lenta_16A.CDS.2947_CDS or Eggerthella_lenta_16A.CDS.3488 or Eggerthella_lenta_16A.CDS.3231_CDS) and (Eggerthella_lenta_16A.CDS.2172 or Eggerthella_lenta_16A.CDS.2172_CDS or Eggerthella_lenta_16A.CDS.1036_CDS or Eggerthella_lenta_16A.CDS.678 or Eggerthella_lenta_16A.CDS.32_CDS or Eggerthella_lenta_16A.CDS.679_CDS or Eggerthella_lenta_16A.CDS.2687 or Eggerthella_lenta_16A.CDS.678_CDS or Eggerthella_lenta_16A.CDS.2686_CDS or Eggerthella_lenta_16A.CDS.1510 or Eggerthella_lenta_16A.CDS.1510_CDS or Eggerthella_lenta_16A.CDS.1036 or Eggerthella_lenta_16A.CDS.2687_CDS or Eggerthella_lenta_16A.CDS.2935 or Eggerthella_lenta_16A.CDS.32 or Eggerthella_lenta_16A.CDS.377_CDS or Eggerthella_lenta_16A.CDS.2135_CDS or Eggerthella_lenta_16A.CDS.1035 or Eggerthella_lenta_16A.CDS.679 or Eggerthella_lenta_16A.CDS.2135 or Eggerthella_lenta_16A.CDS.2686 or Eggerthella_lenta_16A.CDS.1901_CDS or Eggerthella_lenta_16A.CDS.377 or Eggerthella_lenta_16A.CDS.2935_CDS or Eggerthella_lenta_16A.CDS.1901 or Eggerthella_lenta_16A.CDS.1035_CDS) and (Eggerthella_lenta_16A.CDS.2936_CDS or Eggerthella_lenta_16A.CDS.677 or Eggerthella_lenta_16A.CDS.376_CDS or Eggerthella_lenta_16A.CDS.2936 or Eggerthella_lenta_16A.CDS.2173_CDS or Eggerthella_lenta_16A.CDS.1034 or Eggerthella_lenta_16A.CDS.31_CDS or Eggerthella_lenta_16A.CDS.31 or Eggerthella_lenta_16A.CDS.1900_CDS or Eggerthella_lenta_16A.CDS.2173 or Eggerthella_lenta_16A.CDS.376 or Eggerthella_lenta_16A.CDS.1034_CDS or Eggerthella_lenta_16A.CDS.677_CDS or Eggerthella_lenta_16A.CDS.2688_CDS or Eggerthella_lenta_16A.CDS.2688 or Eggerthella_lenta_16A.CDS.1900). MetaNetX MNXR26708.
- 2-Demethylmenaquinol 8 + H+ + Trimethylamine N-oxide -> 2-Demethylmenaquinone 8 + H2O + trimethylamine in the cytosol. Trimethylamine N-oxide reductase (demethylmenaquinol 8) (EC 1.6.6.9), encoded by (Eggerthella_lenta_16A.CDS.1012 or Eggerthella_lenta_16A.CDS.34_CDS or Eggerthella_lenta_16A.CDS.378 or Eggerthella_lenta_16A.CDS.681_CDS or Eggerthella_lenta_16A.CDS.2947 or Eggerthella_lenta_16A.CDS.3488_CDS or Eggerthella_lenta_16A.CDS.2033 or Eggerthella_lenta_16A.CDS.3224 or Eggerthella_lenta_16A.CDS.3231 or Eggerthella_lenta_16A.CDS.2324 or Eggerthella_lenta_16A.CDS.34 or Eggerthella_lenta_16A.CDS.3235 or Eggerthella_lenta_16A.CDS.3235_CDS or Eggerthella_lenta_16A.CDS.2033_CDS or Eggerthella_lenta_16A.CDS.1037_CDS or Eggerthella_lenta_16A.CDS.3475_CDS or Eggerthella_lenta_16A.CDS.378_CDS or Eggerthella_lenta_16A.CDS.3475 or Eggerthella_lenta_16A.CDS.3471_CDS or Eggerthella_lenta_16A.CDS.3484_CDS or Eggerthella_lenta_16A.CDS.655_CDS or Eggerthella_lenta_16A.CDS.1037 or Eggerthella_lenta_16A.CDS.2682_CDS or Eggerthella_lenta_16A.CDS.3471 or Eggerthella_lenta_16A.CDS.655 or Eggerthella_lenta_16A.CDS.3484 or Eggerthella_lenta_16A.CDS.2324_CDS or Eggerthella_lenta_16A.CDS.2947_CDS or Eggerthella_lenta_16A.CDS.3231_CDS or Eggerthella_lenta_16A.CDS.3488 or Eggerthella_lenta_16A.CDS.2695_CDS or Eggerthella_lenta_16A.CDS.2682 or Eggerthella_lenta_16A.CDS.681 or Eggerthella_lenta_16A.CDS.2684_CDS or Eggerthella_lenta_16A.CDS.2695 or Eggerthella_lenta_16A.CDS.1012_CDS or Eggerthella_lenta_16A.CDS.3224_CDS or Eggerthella_lenta_16A.CDS.2684) and (Eggerthella_lenta_16A.CDS.32 or Eggerthella_lenta_16A.CDS.377_CDS or Eggerthella_lenta_16A.CDS.2687_CDS or Eggerthella_lenta_16A.CDS.2935 or Eggerthella_lenta_16A.CDS.1035 or Eggerthella_lenta_16A.CDS.2135_CDS or Eggerthella_lenta_16A.CDS.1510 or Eggerthella_lenta_16A.CDS.1036 or Eggerthella_lenta_16A.CDS.1510_CDS or Eggerthella_lenta_16A.CDS.1901 or Eggerthella_lenta_16A.CDS.1035_CDS or Eggerthella_lenta_16A.CDS.2135 or Eggerthella_lenta_16A.CDS.679 or Eggerthella_lenta_16A.CDS.2935_CDS or Eggerthella_lenta_16A.CDS.2686 or Eggerthella_lenta_16A.CDS.1901_CDS or Eggerthella_lenta_16A.CDS.377 or Eggerthella_lenta_16A.CDS.32_CDS or Eggerthella_lenta_16A.CDS.679_CDS or Eggerthella_lenta_16A.CDS.2172_CDS or Eggerthella_lenta_16A.CDS.2172 or Eggerthella_lenta_16A.CDS.678 or Eggerthella_lenta_16A.CDS.1036_CDS or Eggerthella_lenta_16A.CDS.2686_CDS or Eggerthella_lenta_16A.CDS.2687 or Eggerthella_lenta_16A.CDS.678_CDS) and (Eggerthella_lenta_16A.CDS.2688_CDS or Eggerthella_lenta_16A.CDS.677_CDS or Eggerthella_lenta_16A.CDS.2688 or Eggerthella_lenta_16A.CDS.1900 or Eggerthella_lenta_16A.CDS.1900_CDS or Eggerthella_lenta_16A.CDS.376 or Eggerthella_lenta_16A.CDS.2173 or Eggerthella_lenta_16A.CDS.1034_CDS or Eggerthella_lenta_16A.CDS.2173_CDS or Eggerthella_lenta_16A.CDS.1034 or Eggerthella_lenta_16A.CDS.31_CDS or Eggerthella_lenta_16A.CDS.31 or Eggerthella_lenta_16A.CDS.2936_CDS or Eggerthella_lenta_16A.CDS.677 or Eggerthella_lenta_16A.CDS.376_CDS or Eggerthella_lenta_16A.CDS.2936). MetaNetX MNXR26771.